IMP biosynthesis via de novo pathway in Cyclobacterium amurskyense

Class: Purine metabolism. Proteins placed by automatic annotation (unreviewed entries).

Sub-pathway: IMP from 5-formamido-1-(5-phospho-D-ribosyl)imidazole-4-carboxamide
Step 1 of 1: IMP cyclohydrolase (EC 3.5.4.10); phosphoribosylaminoimidazolecarboxamide formyltransferase (EC 2.1.2.3). Genes: purH (CA2015_2346, A0A0H4PTT2)
  IMP + H2O = 5-formamido-1-(5-phospho-D-ribosyl)imidazole-4-carboxamide [RHEA:18445]
  (6R)-10-formyltetrahydrofolate + 5-amino-1-(5-phospho-beta-D-ribosyl)imidazole-4-carboxamide = 5-formamido-1-(5-phospho-D-ribosyl)imidazole-4-carboxamide + (6S)-5,6,7,8-tetrahydrofolate [RHEA:22192]

Sub-pathway: N(1)-(5-phospho-D-ribosyl)glycinamide from 5-phospho-alpha-D-ribose 1-diphosphate
Step 2 of 2: phosphoribosylamine--glycine ligase (EC 6.3.4.13). Genes: purD (CA2015_2725, A0A0H4PGH5)
  5-phospho-beta-D-ribosylamine + glycine + ATP = N(1)-(5-phospho-beta-D-ribosyl)glycinamide + ADP + phosphate + H(+) [RHEA:17453]

Sub-pathway: N(2)-formyl-N(1)-(5-phospho-D-ribosyl)glycinamide from N(1)-(5-phospho-D-ribosyl)glycinamide (10-formyl THF route)
Step 1 of 1: phosphoribosylglycinamide formyltransferase 1 (EC 2.1.2.2). Genes: purN (CA2015_2347, A0A0H4PG01)
  N(1)-(5-phospho-beta-D-ribosyl)glycinamide + (6R)-10-formyltetrahydrofolate = N(2)-formyl-N(1)-(5-phospho-beta-D-ribosyl)glycinamide + (6S)-5,6,7,8-tetrahydrofolate + H(+) [RHEA:15053]

Sub-pathway: 5-amino-1-(5-phospho-D-ribosyl)imidazole from N(2)-formyl-N(1)-(5-phospho-D-ribosyl)glycinamide
Step 1 of 2: phosphoribosylformylglycinamidine synthase (EC 6.3.5.3). Genes: purL (CA2015_3217, A0A0H4PEC3)
  N(2)-formyl-N(1)-(5-phospho-beta-D-ribosyl)glycinamide + L-glutamine + ATP + H2O = 2-formamido-N(1)-(5-O-phospho-beta-D-ribosyl)acetamidine + L-glutamate + ADP + phosphate + H(+) [RHEA:17129]
Step 2 of 2: phosphoribosylformylglycinamidine cyclo-ligase (EC 6.3.3.1). Genes: CA2015_2057 (A0A0H4PT39)
  2-formamido-N(1)-(5-O-phospho-beta-D-ribosyl)acetamidine + ATP = 5-amino-1-(5-phospho-beta-D-ribosyl)imidazole + ADP + phosphate + H(+) [RHEA:23032]

Sub-pathway: 5-amino-1-(5-phospho-D-ribosyl)imidazole-4-carboxylate from 5-amino-1-(5-phospho-D-ribosyl)imidazole (N5-CAIR route)
Step 1 of 2: 5-(carboxyamino)imidazole ribonucleotide synthase (EC 6.3.4.18). Genes: purK (CA2015_1685, A0A0H4PDB8)
  5-amino-1-(5-phospho-beta-D-ribosyl)imidazole + hydrogencarbonate + ATP = 5-carboxyamino-1-(5-phospho-D-ribosyl)imidazole + ADP + phosphate + 2 H(+) [RHEA:19317]
Step 2 of 2: 5-(carboxyamino)imidazole ribonucleotide mutase (EC 5.4.99.18). Genes: purE (CA2015_1684, A0A0H4PA90)
  5-carboxyamino-1-(5-phospho-D-ribosyl)imidazole + H(+) = 5-amino-1-(5-phospho-D-ribosyl)imidazole-4-carboxylate [RHEA:13193]

Sub-pathway: 5-amino-1-(5-phospho-D-ribosyl)imidazole-4-carboxamide from 5-amino-1-(5-phospho-D-ribosyl)imidazole-4-carboxylate
Step 1 of 2: phosphoribosylaminoimidazolesuccinocarboxamide synthase (EC 6.3.2.6). Genes: purC (CA2015_2614, A0A0H4PG49)
  5-amino-1-(5-phospho-D-ribosyl)imidazole-4-carboxylate + L-aspartate + ATP = (2S)-2-[5-amino-1-(5-phospho-beta-D-ribosyl)imidazole-4-carboxamido]succinate + ADP + phosphate + 2 H(+) [RHEA:22628]
Step 2 of 2: adenylosuccinate lyase (EC 4.3.2.2). Genes: CA2015_0635 (A0A0H4PAE5)
  N(6)-(1,2-dicarboxyethyl)-AMP = fumarate + AMP [RHEA:16853]
  (2S)-2-[5-amino-1-(5-phospho-beta-D-ribosyl)imidazole-4-carboxamido]succinate = 5-amino-1-(5-phospho-beta-D-ribosyl)imidazole-4-carboxamide + fumarate [RHEA:23920]

Sub-pathway: formate from 10-formyl-5,6,7,8-tetrahydrofolate
Step 1 of 1: formyltetrahydrofolate deformylase (EC 3.5.1.10). Genes: purU (CA2015_0999, A0A0H4PCE0)
  (6R)-10-formyltetrahydrofolate + H2O = (6S)-5,6,7,8-tetrahydrofolate + formate + H(+) [RHEA:19833]
